Multi-process regulation > Rop-GTPase regulatory system > ROP GTPase effector activities > GTPase effector (RIP)
Erigeron canadensis, MapMan bin assignment (PLAZA 5.0)

Identifier: 27.4.5.1
Parent bin: Multi-process regulation > Rop-GTPase regulatory system > ROP GTPase effector activities

Genes assigned to this bin (4):
ECA233G2621 ECA233G5130 ECA234G3832 ECA238G3371
